Cyanoamino acid metabolism in Desulfatibacillum alkenivorans (strain AK-01)
Subsystem of Path2Models BMID000000140925, a genome-scale metabolic model of Desulfatibacillum alkenivorans (strain AK-01). It holds 1 reaction and 2 genes.
The model assigns no subsystems; reactions are grouped by the KEGG pathway of their KEGG reaction, so a group may be only a fragment of its pathway. Arrows are two-way because the pipeline did not curate directions.

1. 5,10-Methylenetetrahydrofolate:glycine hydroxymethyltransferase, EC 2.1.2.1
   (6R)-5,10-methylenetetrahydrofolate + H2O + glycine <=> L-serine + (6S)-5,6,7,8-tetrahydrofolate  (intracellular)
   Genes: Dalk_3310 or MetaCyc_GHP2_3345_MONOMER
   KEGG R00945